Organism: Muntiacus reevesi. Proteins placed by automatic annotation (unreviewed entries).

Member: tRNA(Phe) 7-[(3-amino-3-carboxypropyl)-4-demethylwyosine(37)-N(4)]-methyltransferase (EC 2.1.1.282). Genes: FD755_001859 (A0A5J5N4U3)
  4-demethyl-7-[(3S)-3-amino-3-carboxypropyl]wyosine(37) in tRNA(Phe) + S-adenosyl-L-methionine = 7-[(3S)-3-amino-3-carboxypropyl]wyosine(37) in tRNA(Phe) + S-adenosyl-L-homocysteine + H(+) [RHEA:36635]
Member: tRNA(Phe) [7-(3-amino-3-carboxypropyl)wyosine(37)-O]-methyltransferase (EC 2.1.1.290); tRNA(Phe) {7-[3-amino-3-(methoxycarbonyl)propyl]wyosine(37)-N}-methoxycarbonyltransferase (EC 2.3.1.231). Genes: FD755_018956 (A0A5N3X471)
  7-[(3S)-3-amino-3-carboxypropyl]wyosine(37) in tRNA(Phe) + S-adenosyl-L-methionine = 7-[(3S)-(3-amino-3-methoxycarbonyl)propyl]wyosine(37) in tRNA(Phe) + S-adenosyl-L-homocysteine [RHEA:36903]
  7-[(3S)-(3-amino-3-methoxycarbonyl)propyl]wyosine(37) in tRNA(Phe) + S-adenosyl-L-methionine + CO2 = wybutosine(37) in tRNA(Phe) + S-adenosyl-L-homocysteine + 2 H(+) [RHEA:37119]
Other members. Genes: FD755_005236 (A0A5J5MSZ9)

Pathway: wybutosine-tRNA(Phe) biosynthesis (trna modification) in Muntiacus reevesi.
